DTDP-L-rhamnose biosynthesis in Porphyromonas circumdentaria

Class: Carbohydrate biosynthesis. Proteins placed by automatic annotation (unreviewed entries).

Member: dTDP-4-dehydrorhamnose 3,5-epimerase (EC 5.1.3.13). Genes: SAMN02745171_01677 (A0A1T4Q2F2)
  dTDP-4-dehydro-6-deoxy-alpha-D-glucose = dTDP-4-dehydro-beta-L-rhamnose [RHEA:16969]
Member: dTDP-4-dehydrorhamnose reductase (EC 1.1.1.133). Genes: SAMN02745171_01174 (A0A1T4NP60)
  dTDP-beta-L-rhamnose + NADP(+) = dTDP-4-dehydro-beta-L-rhamnose + NADPH + H(+) [RHEA:21796]
